Galactose metabolism - Domibacillus sp. DTU_2020_1001157_1_SI_ALB_TIR_016
KEGG pathway dom00052
Organism: Domibacillus sp. DTU_2020_1001157_1_SI_ALB_TIR_016 (Prokaryotes > Bacteria > Bacilli > Domibacillus)
Derived from the reference map by orthology, which does not show that the pathway is active here.
Class: Metabolism > Carbohydrate metabolism

[Galactose degradation, Leloir pathway, galactose => alpha-D-glucose-1P (module M00632, complete in this genome)]
Step 1: D-Galactose <=> alpha-D-Galactose (R10619, EC 5.1.3.3). Catalysed by aldose 1-epimerase: RRU94_03515, RRU94_12350, RRU94_24575.
Step 2: alpha-D-Galactose => alpha-D-Galactose 1-phosphate. ATP + alpha-D-Galactose <=> ADP + alpha-D-Galactose 1-phosphate (R01092, EC 2.7.1.6). Catalysed by galactokinase: RRU94_24955.
Step 3: alpha-D-Galactose 1-phosphate + UDP-glucose <=> UDP-alpha-D-galactose + D-Glucose 1-phosphate. UDP-glucose + alpha-D-Galactose 1-phosphate <=> D-Glucose 1-phosphate + UDP-alpha-D-galactose (R00955, EC 2.7.7.12). Catalysed by UDPglucose--hexose-1-phosphate uridylyltransferase: galT (RRU94_24945).
Step 4: UDP-alpha-D-galactose <=> UDP-glucose. UDP-glucose <=> UDP-alpha-D-galactose (R00291, EC 5.1.3.2). Catalysed by UDP-glucose 4-epimerase: galE (RRU94_10360), galE (RRU94_24950).

[Further reactions]
D-Galactonate => 2-Dehydro-3-deoxy-D-galactonate. D-Galactonate <=> 2-Dehydro-3-deoxy-D-galactonate + H2O (R03033, EC 4.2.1.6). Catalysed by galactonate dehydratase: dgoD (RRU94_04325).
D-Tagatose 6-phosphate <=> D-Tagatose 1,6-bisphosphate. D-Tagatose 6-phosphate + ATP <=> D-Tagatose 1,6-bisphosphate + ADP (R03236, EC 2.7.1.11). Catalysed by 6-phosphofructokinase 1: pfkA (RRU94_02360), pfkA (RRU94_06430), pfkA (RRU94_13320).
D-Tagatose 6-phosphate <=> D-Tagatose 1,6-bisphosphate. CTP + D-Tagatose 6-phosphate <=> CDP + D-Tagatose 1,6-bisphosphate (R03237, EC 2.7.1.11). Catalysed by 6-phosphofructokinase 1: pfkA.
D-Tagatose 6-phosphate <=> D-Tagatose 1,6-bisphosphate. UTP + D-Tagatose 6-phosphate <=> UDP + D-Tagatose 1,6-bisphosphate (R03238, EC 2.7.1.11). Catalysed by 6-phosphofructokinase 1: pfkA.
D-Tagatose 6-phosphate <=> D-Tagatose 1,6-bisphosphate. ITP + D-Tagatose 6-phosphate <=> IDP + D-Tagatose 1,6-bisphosphate (R03239, EC 2.7.1.11). Catalysed by 6-phosphofructokinase 1: pfkA.
Galactitol => Galactitol 1-phosphate. Galactitol + Protein N(pi)-phospho-L-histidine <=> Galactitol 1-phosphate + Protein histidine (R05570, EC 2.7.1.200). Catalysed by galactitol PTS system EIIA component: RRU94_04100, RRU94_09410; galactitol PTS system EIIB component: RRU94_04105, RRU94_04110, RRU94_09420; galactitol PTS system EIIC component: RRU94_04115, RRU94_09415.
D-Galactose <=> D-Tagatose (R13545, EC 5.3.1.4). Catalysed by L-arabinose isomerase: araA (RRU94_24580).
Lactose => alpha-D-Glucose + D-Galactose. Lactose + H2O <=> alpha-D-Glucose + D-Galactose (R01678, EC 3.2.1.23). Catalysed by beta-galactosidase: RRU94_03815, RRU94_09020.
alpha-D-Glucose <=> alpha-D-Glucose 6-phosphate. ATP + alpha-D-Glucose <=> ADP + alpha-D-Glucose 6-phosphate (R01786, EC 2.7.1.2). Catalysed by glucokinase: RRU94_02245, RRU94_14480.
Galactan => D-Galactose. Galactan + H2O <=> D-Galactose + Galactan (R01105, EC 3.2.1.23). Catalysed by beta-galactosidase: RRU94_03815, RRU94_09020; beta-galactosidase: RRU94_05460.
alpha-D-Galactosyl-(1->3)-1D-myo-inositol <=> D-Galactose + myo-Inositol. alpha-D-Galactosyl-(1->3)-1D-myo-inositol + H2O <=> myo-Inositol + D-Galactose (R01194, EC 3.2.1.22). Catalysed by alpha-galactosidase: RRU94_24625; alpha-galactosidase: RRU94_05390.
Raffinose => Sucrose. Raffinose + H2O <=> D-Galactose + Sucrose (R01103, EC 3.2.1.22). Catalysed by alpha-galactosidase: RRU94_24625; alpha-galactosidase: RRU94_05390.
Sucrose => D-Glucose + D-Fructose. Sucrose + H2O <=> D-Fructose + D-Glucose (R00801, EC 3.2.1.10, 3.2.1.20, 3.2.1.26). Catalysed by oligo-1,6-glucosidase: RRU94_03790, RRU94_16250; alpha-glucosidase: RRU94_24285; beta-fructofuranosidase: RRU94_05395, RRU94_23905, RRU94_23920.
Raffinose => Melibiose. Raffinose + H2O <=> Melibiose + D-Fructose (R02410, EC 3.2.1.26). Catalysed by beta-fructofuranosidase: RRU94_05395, RRU94_23905, RRU94_23920.
Melibiose => D-Galactose + D-Glucose. Melibiose + H2O <=> D-Galactose + D-Glucose (R01101, EC 3.2.1.22). Catalysed by alpha-galactosidase: RRU94_24625; alpha-galactosidase: RRU94_05390.
Stachyose => D-Galactose + Raffinose. Stachyose + H2O <=> Raffinose + D-Galactose (R03634, EC 3.2.1.22). Catalysed by alpha-galactosidase: RRU94_24625; alpha-galactosidase: RRU94_05390.
Stachyose => D-Gal alpha 1->6D-Gal alpha 1->6D-Glucose. Stachyose + H2O <=> D-Gal alpha 1->6D-Gal alpha 1->6D-Glucose + D-Fructose (R03635, EC 3.2.1.26). Catalysed by beta-fructofuranosidase: RRU94_05395, RRU94_23905, RRU94_23920.
D-Gal alpha 1->6D-Gal alpha 1->6D-Glucose => Melibiose + D-Galactose. D-Gal alpha 1->6D-Gal alpha 1->6D-Glucose + H2O <=> D-Galactose + Melibiose (R05549, EC 3.2.1.22). Catalysed by alpha-galactosidase: RRU94_24625; alpha-galactosidase: RRU94_05390.
D-Glucose 1-phosphate <=> UDP-glucose. UTP + D-Glucose 1-phosphate <=> Diphosphate + UDP-glucose (R00289, EC 2.7.7.9). Catalysed by UTP--glucose-1-phosphate uridylyltransferase: galU (RRU94_10105), galU (RRU94_10210), galU (RRU94_10370), galU (RRU94_11830).
D-Glucose 1-phosphate <=> alpha-D-Glucose 6-phosphate (R00959, EC 5.4.2.2). Catalysed by phosphoglucomutase: RRU94_21690.
3-beta-D-Galactosyl-sn-glycerol <=> Glycerol + D-Galactose. 3-beta-D-Galactosyl-sn-glycerol + H2O <=> D-Galactose + Glycerol (R01104, EC 3.2.1.22). Catalysed by alpha-galactosidase: RRU94_24625; alpha-galactosidase: RRU94_05390.
Epimelibiose <=> D-Mannose + D-Galactose. Epimelibiose + H2O <=> D-Mannose + D-Galactose (R01329, EC 3.2.1.22). Catalysed by alpha-galactosidase: RRU94_24625; alpha-galactosidase: RRU94_05390.
Melibiitol <=> D-Sorbitol + D-Galactose. Melibiitol + H2O <=> D-Sorbitol + D-Galactose (R02926, EC 3.2.1.22). Catalysed by alpha-galactosidase: RRU94_24625; alpha-galactosidase: RRU94_05390.

[Modules complete in this genome]
Galactose degradation, Leloir pathway, galactose => alpha-D-glucose-1P (M00632)
UDP-Gal biosynthesis, Gal => UDP-Gal (M00554)
